One subsystem of iYL619_PCP (YeastsModels), a genome-scale metabolic model of Yarrowia lipolytica CLIB122: 6 reactions and 8 genes.

- Phenylpyruvate + O2 → 2-Hydroxyphenylacetate + CO2 in the cytoplasm. Phenylpyruvate:oxygen oxidoreductase (hydroxylating,decarboxylating), encoded by YALI0B21846g.
- 2 2-Hydroxyphenylacetate + O2 ⇌ 2 2,6-Dihydroxyphenylacetate in the cytoplasm. NO NAME, no gene assigned.
- 2-Phenylacetamide + H2O → Phenylacetic acid + Ammonium in the cytoplasm. 2-phenylacetamide amidohydrolase, encoded by YALI0E34771g or YALI0F16401g.
- Phenylacetic acid + O2 + NADH + H+ → 2-Hydroxyphenylacetate + NAD+ + H2O in the cytoplasm. NO NAME, encoded by YALI0F03663g.
- Phenethylamine + O2 + H2O ⇌ Phenylacetaldehyde + Ammonium + Hydrogen peroxide in the cytoplasm. Phenethylamine:oxygen oxidoreductase (deaminating), encoded by YALI0C18315g or YALI0C22792g.
- Phenylacetaldehyde + NAD+ + H2O → Phenylacetic acid + NADH + 2 H+ in the cytoplasm. Phenylacetaldehyde:NAD+ oxidoreductase, encoded by YALI0D07942g or YALI0F04444g.

Genes: YALI0B21846g, YALI0D07942g, YALI0F04444g, YALI0E34771g, YALI0F16401g, YALI0C18315g, YALI0C22792g, YALI0F03663g

Subsystem: Phenylalanine metabolism